Pyrimidine salvage in Kibdelosporangium phytohabitans KLBMP1111

Genome GCF_001302585.1 (Actinomycetota); 10 of 11 orthologous groups present.

- Cdd, Cytidine deaminase (COG0295; EC 3.5.4.5): AOZ06_RS48760 (WP_054295602.1, 130 aa)
  (1) cytidine + H2O + H(+) = uridine + NH4(+). (2) 2'-deoxycytidine + H2O + H(+) = 2'-deoxyuridine + NH4(+)
- SsnA, Cytosine deaminase (COG0402; EC 3.5.4.1): AOZ06_RS38535 (WP_054293882.1, 445 aa), AOZ06_RS47510 (WP_054295391.1, 461 aa), AOZ06_RS47770 (WP_054295433.1, 426 aa), AOZ06_RS52575 (WP_054296239.1, 436 aa)
  cytosine + H2O + H(+) = uracil + NH4(+)
- Upp, Uracil phosphoribosyltransferase (COG0035; EC 2.4.2.9): AOZ06_RS48640 (WP_054295580.1, 207 aa)
  UMP + diphosphate = 5-phospho-alpha-D-ribose 1-diphosphate + uracil
- PyrR, Uracil phosphoribosyltransferase (COG2065; EC 2.4.2.9): AOZ06_RS36715 (WP_054293579.1, 190 aa)
  UMP + diphosphate = 5-phospho-alpha-D-ribose 1-diphosphate + uracil
- Udk, Uridine kinase (COG0572; EC 2.7.1.48): AOZ06_RS01380 (WP_054287732.1, 187 aa), AOZ06_RS40080 (WP_236951898.1, 220 aa), AOZ06_RS60200 (WP_225954735.1, 89 aa)
  (1) uridine + ATP = UMP + ADP + H(+). (2) cytidine + ATP = CMP + ADP + H(+)
- DeoA, Thymidine phosphorylase (COG0213; EC 2.4.2.4): AOZ06_RS48730 (WP_054295596.1, 425 aa)
  thymidine + phosphate = 2-deoxy-alpha-D-ribose 1-phosphate + thymine
- NrdB, Ribonucleotide reductase beta subunit (COG0208; EC 1.17.4.1): AOZ06_RS03015 (WP_054296384.1, 331 aa), AOZ06_RS13700 (WP_054289734.1, 356 aa)
  a 2'-deoxyribonucleoside 5'-diphosphate + [thioredoxin]-disulfide + H2O = a ribonucleoside 5'-diphosphate + [thioredoxin]-dithiol
- NrdA, Ribonucleotide reductase alpha subunit (COG0209; EC 1.17.4.1): AOZ06_RS13695 (WP_054289733.1, 1156 aa), AOZ06_RS14180 (WP_054289818.1, 932 aa)
  a 2'-deoxyribonucleoside 5'-diphosphate + [thioredoxin]-disulfide + H2O = a ribonucleoside 5'-diphosphate + [thioredoxin]-dithiol
- Udp, Uridine phosphorylase (COG2820; EC 2.4.2.3): AOZ06_RS12480 (WP_054289580.1, 248 aa), AOZ06_RS36210 (WP_063810173.1, 251 aa)
  uridine + phosphate = alpha-D-ribose 1-phosphate + uracil
- URH1, Pyrimidine-specific ribonucleoside hydrolase (COG1957; EC 3.2.2.8): AOZ06_RS01695 (WP_054287785.1, 312 aa), AOZ06_RS34295 (WP_054293179.1, 300 aa), AOZ06_RS51215 (WP_054296005.1, 317 aa), AOZ06_RS57835 (WP_236952273.1, 119 aa)
  a pyrimidine ribonucleoside + H2O = a pyrimidine nucleobase + D-ribose
Not found in this genome: Tdk (COG1435)
